Organism: Physcomitrella patens
Source: MossCyc enzyme list, placed on PMN pathways by enzyme name (computationally predicted pathway/genome database)

Reactions in order:
1. hν [cytosol] + 2 plastoquinone + 4 H+ [out] + 2 H2O [in] => 2 plastoquinol + 4 H+ [in] + dioxygen [in] (EC 1.10.3.9)
   enzyme: photosystem II, encoded by Pp3c6_6830, Pp3c11_12080, Pp3c13_6570, Pp3c21_5650, Pp3c5_22920, Pp3c5_17290, Pp3c2_15810, Pp3c25_7030, Pp3c11_14700, Pp3c23_11560, Pp3c25_1690, Pp3c11_23670, Pp3c27_2770, Pp3c18_6780, Pp3c16_20410, Pp3c4_10510, Pp3c1_24790, Pp3c1_32200, Pp3c1_16780, Pp3c4_15070, Pp3c3_2620, Pp3c15_14110, Pp3c10_17110, Pp3c6_15360, Pp3c3_33400, Pp3c6_20270
2. a plastoquinol + 2 oxidized plastocyanin [in] + 2 H+ [out] => a plastoquinone + 4 H+ [in] + 2 reduced plastocyanin [in] (EC 7.1.1.6)
   enzyme: plastoquinol-plastocyanin reductase, encoded by Pp3c3_35180, Pp3c21_5690, Pp3c21_5650, Pp3c5_14970, Pp3c8_1940
3. hν [cytosol] + a reduced plastocyanin [in] + an oxidized ferredoxin [iron-sulfur] cluster [out] => an oxidized plastocyanin [in] + a reduced ferredoxin [iron-sulfur] cluster [out] (EC 1.97.1.12)
   enzyme: photosystem I, encoded by Pp3c20_4030, Pp3c20_640, Pp3c21_8800, Pp3c11_18230, Pp3c23_22230, Pp3c18_10730, Pp3c22_10850, Pp3c22_5990, Pp3c4_6670, Pp3c24_20960, Pp3c15_16690, Pp3c15_16700, Pp3c9_15440, Pp3c15_5850, Pp3c3_10740, Pp3c13_10520
4. NADP+ [out] + H+ [out] + 2 reduced ferredoxin [iron-sulfur] cluster [out] <=> 2 oxidized ferredoxin [iron-sulfur] cluster [out] + NADPH [out] (EC 1.18.1.2)
   enzyme: ferredoxin-NADP+ reductase, encoded by Pp3c9_25700, Pp3s30_820, Pp3c19_9770, Pp3c9_25950, Pp3c15_25210

Genes (51): Pp3c6_6830, Pp3c11_12080, Pp3c13_6570, psbH, Pp3c5_22920, Pp3c5_17290, Pp3c2_15810, Pp3c25_7030, Pp3c11_14700, Pp3c23_11560, Pp3c25_1690, Pp3c11_23670, Pp3c27_2770, Pp3c18_6780, Pp3c16_20410, Pp3c4_10510, Pp3c1_24790, Pp3c1_32200, Pp3c1_16780, Pp3c4_15070, Pp3c3_2620, Pp3c15_14110, Pp3c10_17110, Pp3c6_15360, Pp3c3_33400, Pp3c6_20270, Pp3c3_35180, petN, Pp3c5_14970, Pp3c8_1940, Pp3c20_4030, Pp3c20_640, Pp3c21_8800, Pp3c11_18230, Pp3c23_22230, Pp3c18_10730, Pp3c22_10850, Pp3c22_5990, Pp3c4_6670, Pp3c24_20960, Pp3c15_16690, Pp3c15_16700, Pp3c9_15440, Pp3c15_5850, Pp3c3_10740, Pp3c13_10520, Pp3c9_25700, Pp3s30_820, Pp3c19_9770, Pp3c9_25950, Pp3c15_25210

This is the pathway photosynthesis light reactions

Identifier: PWY-101
Pathway class: Electron Transfer Chains; Photosynthesis
Part of: oxygenic photosynthesis
Expected taxonomic range: Cyanobacteriota; Dictyochophyceae; Glaucocystophyceae; Chlorarachniophyceae; Raphidophyceae; Eustigmatophyceae; Dinophyceae; Chromerida; Bacillariophyta; Cryptophyta; Haptophyceae; Xanthophyceae; Chlorophyta; Euglenozoa; Rhodophyta; Phaeophyceae; Chrysophyceae; Bacteria; Viridiplantae
Evidence in the reference record: experimental

Summary (from the reference record of this pathway):
Photosynthesis is composed of two processes, the light reactions and the dark reactions. The light reactions take place in the two photosystems - photosystem I and photosystem II, where light energy is harvested and is used to power the transfer of electrons from water, via a series of electron donors and acceptors, to the final acceptor NADP+, which is reduced to NADPH. The NADPH generated by the light reactions is used for sugar synthesis in the dark reactions. The light reactions also generate a proton motive force across the thylakoid membrane, and the proton gradient is used to synthesize ATP. There are two general chemical reactions involved in the light reactions: water oxidation in photosystem II, and NADP reduction in photosystem I. Both of the photosystems are large multiprotein complexes contained within the thylakoid membranes of all types of plants, algae and cyanobacteria, and both photosystems capture the light by means of large antennae systems, consisting of chlorophylls and carotenoids. Photosystem II (PSII) utilizes solar energy for splitting water molecules, and transfers the electrons obtained from the water molecule via an electron transfer chain that ends with a plastoquinone. The excitation of the photosystem II reaction center (RC) via light absorption by chlorophylls in the antenna drives the transfer of a very high potential electron from the cluster of four chlorophylls bound to the D1- and D2-proteins (known as P680) to a pheophytin acceptor, resulting in a P680* radical. The radical transfers the electron to a firmly bound a plastoquinone (PQ) called QA, which transfers it to a second, not firmly bound PQ, called QB. When QB is fully reduced and protonated to PLASTOQUINOL-1 (PQH2) form, it diffuses from the QB-binding site into the lipid matrix of the membrane (for more information see photosystem II). The path between the two photosystems is not direct. The QB plastoquinone first transfers the electrons to a third complex, the plastoquinol--plastocyanin reductase (better known as the cytochrome b6f complex monomer), where the electrons are transferred to the protein plastocyanin. Finally plastocyanin travels to photosystem I, and delivers the electrons to one of its components, P700, which is located on the inside of the thylakoids (the lumen). photosystem I (PS I) catalyzes the light driven electron transfer from plastocyanin to a ferredoxin, which is on the stromal side of the membrane. As in photosystem II, photosystem I performs both light capturing and electron transfer. The light capturing is performed by the large antenna system that consists of 90 antenna chlorophylls and 22 carotenoids. The electron transport chain consists of six chlorophylls, two phylloquinones and three [4Fe-4S] iron-sulfur clusters. The electron transfer chain of PS I starts with P700, a heterodimer of a chlorophyll a and a chlorophyll a' (the C13 epimer of chlorophyll a). As in photosystem II, a high energy electron is removed from P700 after excitation by light, and that electron is transferred through the system. The role of the electron delivered from photosystem II by plastocyanin is to re-reduce P700. From P700 the electron is transferred stepwise to A (a chlorophyll a molecule), A0 (another chlorophyll a molecule), A1 (a phylloquinone molecule) and then through three 4Fe4S clusters, named FX, FA and FB. From the terminal 4Fe4S cluster, FB, the electron is transferred to the 2Fe2S cluster of a ferredoxin, which leaves photosystem I and transfers the electron to the ferredoxin-NADP oxidoreductase (EC 1.18.1.2), where NADP+ is finally reduced to NADPH. Under conditions of iron limitation, a flavodoxin may replace the ferredoxin [PMID 15977059]. Cyanobacterial PS I can exist in both trimeric and monomeric forms. The trimeric form has been shown to be the prominent oligomeric state at low light intensity. The monomeric unit of PSI from Synechococcus elongatus consists of 12 protein subunits, to which 127 cofactors are non-covalently bound. Some components of photosystem I and photosystem II in plants are different from those in photosynthetic microbes.
